Ribosome - Gemmata massiliana
KEGG pathway gms03010
Organism: Gemmata massiliana (Prokaryotes > Bacteria > Planctomycetota > Gemmata)
Genes are placed on KEGG's reference pathway by orthology. The organism may not use every step.
Class: Genetic Information Processing > Translation

[Genes]
  score=1415.6 (SOIL9__R70): score=1415.6; frame=. [K01977]
  score=1415.6 (SOIL9__R80): score=1415.6; frame=. [K01977]
  score=1415.6 (SOIL9__R90): score=1415.6; frame=. [K01977]
  score=2588.1 (SOIL9__R40): score=2588.1; frame=. [K01980]
  score=2588.1 (SOIL9__R50): score=2588.1; frame=. [K01980]
  score=2588.1 (SOIL9__R60): score=2588.1; frame=. [K01980]
  score=75.6 (SOIL9__R10): score=75.6; frame=. [K01985]
  score=75.6 (SOIL9__R20): score=75.6; frame=. [K01985]
  score=75.6 (SOIL9__R30): score=75.6; frame=. [K01985]
  SOIL9_42260: 30s ribosomal protein s1 : Ribosomal protein S1 OS=Singulisphaera acidiphila (strain ATCC BAA-1392 / DSM 18658 / VKM B-2454 / MOB10) GN=Sinac_5356 PE=4 SV=1: S1: S1: S1 [K02945]
  SOIL9_50420: 30s ribosomal protein s1 : 30S ribosomal protein S1 OS=Isosphaera pallida (strain ATCC 43644 / DSM 9630 / IS1B) GN=Isop_1182 PE=3 SV=1: S1: S1: S1: S1: S1: S1 [K02945]
  SOIL9_12240: 30s ribosomal protein s2 : 30S ribosomal protein S2 OS=Rhodopirellula maiorica SM1 GN=rpsB PE=3 SV=1: Ribosomal_S2 [K02967]
  SOIL9_84640: 30s ribosomal protein s3 : 30S ribosomal protein S3 OS=Isosphaera pallida (strain ATCC 43644 / DSM 9630 / IS1B) GN=rpsC PE=3 SV=1: KH_2: Ribosomal_S3_C [K02982]
  SOIL9_41000: 30s ribosomal protein s4 : 30S ribosomal protein S4 OS=Planctomyces maris DSM 8797 GN=rpsD PE=3 SV=1: Ribosomal_S4: S4 [K02986]
  SOIL9_84820: 30s ribosomal protein s4 : 30S ribosomal protein S4 OS=Singulisphaera acidiphila (strain ATCC BAA-1392 / DSM 18658 / VKM B-2454 / MOB10) GN=rpsD PE=3 SV=1: Ribosomal_S4: S4 [K02986]
  SOIL9_84750: 30s ribosomal protein s5 : 30S ribosomal protein S5 OS=Singulisphaera acidiphila (strain ATCC BAA-1392 / DSM 18658 / VKM B-2454 / MOB10) GN=rpsE PE=3 SV=1: Ribosomal_S5: Ribosomal_S5_C [K02988]
  SOIL9_64930: 30s ribosomal protein s6 : 30S ribosomal protein S6 OS=Rhodopirellula baltica SWK14 GN=rpsF PE=3 SV=1: Ribosomal_S6 [K02990]
  SOIL9_11270: 30s ribosomal protein s7 : 30S ribosomal protein S7 OS=Blastopirellula marina DSM 3645 GN=rpsG PE=3 SV=1: Ribosomal_S7 [K02992]
  SOIL9_84720: 30s ribosomal protein s8 : 30S ribosomal protein S8 OS=Planctomyces brasiliensis (strain ATCC 49424 / DSM 5305 / JCM 21570 / NBRC 103401 / IFAM 1448) GN=rpsH PE=3 SV=1: Ribosomal_S8 [K02994]
  SOIL9_06190: 30s ribosomal protein s9 : 30S ribosomal protein S9 OS=planctomycete KSU-1 GN=rpsI PE=3 SV=1: Ribosomal_S9 [K02996]
  SOIL9_84580: 30s ribosomal protein s10 : 30S ribosomal protein S10 OS=Isosphaera pallida (strain ATCC 43644 / DSM 9630 / IS1B) GN=rpsJ PE=3 SV=1: Ribosomal_S10 [K02946]
  SOIL9_84810: 30s ribosomal protein s11 : 30S ribosomal protein S11 OS=Planctomyces limnophilus (strain ATCC 43296 / DSM 3776 / IFAM 1008 / 290) GN=rpsK PE=3 SV=1: Ribosomal_S11 [K02948]
  SOIL9_11260: 30s ribosomal protein s12 : 30S ribosomal protein S12 OS=Candidatus Arthromitus sp. SFB-mouse-NL GN=rpsL PE=3 SV=1: Ribosom_S12_S23 [K02950]
  SOIL9_84800: 30s ribosomal protein s13 : 30S ribosomal protein S13 OS=Planctomyces limnophilus (strain ATCC 43296 / DSM 3776 / IFAM 1008 / 290) GN=rpsM PE=3 SV=1: Ribosomal_S13 [K02952]
  SOIL9_84710: 30s ribosomal protein s14 : 30S ribosomal protein S14 type Z OS=Pirellula staleyi (strain ATCC 27377 / DSM 6068 / ICPB 4128) GN=rpsZ PE=3 SV=1: Ribosomal_S14 [K02954]
  SOIL9_56400: 30s ribosomal protein s15 : 30S ribosomal protein S15 OS=uncultured planctomycete GN=rpsO PE=3 SV=1: Ribosomal_S15 [K02956]
  SOIL9_40140: 30s ribosomal protein s16 : 30S ribosomal protein S16 OS=Rhodopirellula baltica (strain SH1) GN=rpsP PE=3 SV=1: Ribosomal_S16 [K02959]
  SOIL9_84670: 30s ribosomal protein s17 : 30S ribosomal protein S17 OS=Singulisphaera acidiphila (strain ATCC BAA-1392 / DSM 18658 / VKM B-2454 / MOB10) GN=rpsQ PE=3 SV=1: Ribosomal_S17 [K02961]
  SOIL9_40990: 30s ribosomal protein s18 : 30S ribosomal protein S18 OS=Isosphaera pallida (strain ATCC 43644 / DSM 9630 / IS1B) GN=rpsR PE=3 SV=1: Ribosomal_S18 [K02963]
  SOIL9_69130: 30s ribosomal protein s18 : 30S ribosomal protein S18 OS=Singulisphaera acidiphila (strain ATCC BAA-1392 / DSM 18658 / VKM B-2454 / MOB10) GN=rpsR PE=3 SV=1: Ribosomal_S18 [K02963]
  SOIL9_84620: 30s ribosomal protein s19 : 30S ribosomal protein S19 OS=Isosphaera pallida (strain ATCC 43644 / DSM 9630 / IS1B) GN=rpsS PE=3 SV=1: Ribosomal_S19 [K02965]
  SOIL9_12260: 30s ribosomal protein s20 : 30S ribosomal protein S20 OS=Rhodopirellula baltica SWK14 GN=rpsT PE=3 SV=1: Ribosomal_S20p [K02968]
  SOIL9_11940: 30s ribosomal protein s21 : 30S ribosomal protein S21 OS=Methylophilaceae bacterium 11 GN=rpsU PE=3 SV=1: Ribosomal_S21 [K02970]
  SOIL9_40450: 30s ribosomal protein s21 : 30S ribosomal protein S21 OS=Burkholderia phytofirmans (strain DSM 17436 / PsJN) GN=rpsU PE=3 SV=1: Ribosomal_S21 [K02970]
  SOIL9_11210: 50s ribosomal protein l1 : 50S ribosomal protein L1 OS=Singulisphaera acidiphila (strain ATCC BAA-1392 / DSM 18658 / VKM B-2454 / MOB10) GN=rplA PE=3 SV=1: Ribosomal_L1 [K02863]
  SOIL9_84610: 50s ribosomal protein l2 : 50S ribosomal protein L2 OS=Isosphaera pallida (strain ATCC 43644 / DSM 9630 / IS1B) GN=rplB PE=3 SV=1: Ribosomal_L2: Ribosomal_L2_C [K02886]
  SOIL9_10620: 50s ribosomal protein l3 : 50S ribosomal protein L3 OS=Rhodopirellula sallentina SM41 GN=rplC PE=3 SV=1: Ribosomal_L3 [K02906]
  SOIL9_84590: 50s ribosomal protein l4 : 50S ribosomal protein L4 OS=Singulisphaera acidiphila (strain ATCC BAA-1392 / DSM 18658 / VKM B-2454 / MOB10) GN=rplD PE=3 SV=1: Ribosomal_L4 [K02926]
  SOIL9_84700: 50s ribosomal protein l5 : 50S ribosomal protein L5 OS=Planctomyces limnophilus (strain ATCC 43296 / DSM 3776 / IFAM 1008 / 290) GN=rplE PE=3 SV=1: Ribosomal_L5: Ribosomal_L5_C [K02931]
  SOIL9_84730: 50s ribosomal protein l6 : 50S ribosomal protein L6 OS=Planctomyces limnophilus (strain ATCC 43296 / DSM 3776 / IFAM 1008 / 290) GN=rplF PE=3 SV=1: Ribosomal_L6: Ribosomal_L6 [K02933]
  SOIL9_64910: 50s ribosomal protein l9 : 50S ribosomal protein L9 OS=Blastopirellula marina DSM 3645 GN=rplI PE=3 SV=1: Ribosomal_L9_N: Ribosomal_L9_C [K02939]
  SOIL9_11220: 50s ribosomal protein l10 : 50S ribosomal protein L10 OS=Rhodopirellula maiorica SM1 GN=RMSM_03399 PE=3 SV=1: Ribosomal_L10 [K02864]
  SOIL9_11200: 50s ribosomal protein l11 : 50S ribosomal protein L11 OS=Isosphaera pallida (strain ATCC 43644 / DSM 9630 / IS1B) GN=rplK PE=3 SV=1: Ribosomal_L11_N: Ribosomal_L11 [K02867]
  SOIL9_11230: 50s ribosomal protein l7 l12 : 50S ribosomal protein L7/L12 OS=Salipiger mucosus DSM 16094 GN=rplL PE=3 SV=1: Ribosomal_L12 [K02935]
  unnamed protein product (SOIL9_32600): BLAST_uniprot: no_hits [K02935]
  SOIL9_06200: 50s ribosomal protein l13 : 50S ribosomal protein L13 OS=Clostridium sp. CAG:590 GN=rplM PE=3 SV=1: Ribosomal_L13 [K02871]
  SOIL9_84680: 50s ribosomal protein l14 : 50S ribosomal protein L14 OS=Anaerotruncus sp. G3(2012) GN=rplN PE=3 SV=1: Ribosomal_L14 [K02874]
  SOIL9_84760: 50s ribosomal protein l15 : 50S ribosomal protein L15 OS=Clostridiales bacterium S7-1-4 GN=rplO PE=3 SV=1: Ribosomal_L18e [K02876]
  SOIL9_84650: 50s ribosomal protein l16 : 50S ribosomal protein L16 OS=Singulisphaera acidiphila (strain ATCC BAA-1392 / DSM 18658 / VKM B-2454 / MOB10) GN=rplP PE=3 SV=1: Ribosomal_L16 [K02878]
  SOIL9_84840: 50s ribosomal protein l17 : 50S ribosomal protein L17 OS=Ahrensia sp. R2A130 GN=rplQ PE=3 SV=1: Ribosomal_L17 [K02879]
  SOIL9_84740: 50s ribosomal protein l18 : 50S ribosomal protein L18 OS=Paenibacillus curdlanolyticus YK9 GN=rplR PE=3 SV=1: Ribosomal_L18p [K02881]
  SOIL9_40120: 50s ribosomal protein l19 : 50S ribosomal protein L19 OS=Planctomyces limnophilus (strain ATCC 43296 / DSM 3776 / IFAM 1008 / 290) GN=rplS PE=3 SV=1: Ribosomal_L19 [K02884]
  SOIL9_65290: 50s ribosomal protein l20 : 50S ribosomal protein L20 OS=Rhodopirellula sallentina SM41 GN=rplT PE=3 SV=1: Ribosomal_L20 [K02887]
  SOIL9_17560: ribosomal protein l21 : 50S ribosomal protein L21 OS=Planctomyces limnophilus (strain ATCC 43296 / DSM 3776 / IFAM 1008 / 290) GN=rplU PE=3 SV=1: Ribosomal_L21p [K02888]
  SOIL9_84630: 50s ribosomal protein l22 : Marine sediment metagenome DNA, contig: S01H1_L00396 OS=marine sediment metagenome GN=S01H1_04180 PE=3 SV=1: Ribosomal_L22 [K02890]
  SOIL9_84600: 50s ribosomal protein l23 : 50S ribosomal protein L23 OS=Singulisphaera acidiphila (strain ATCC BAA-1392 / DSM 18658 / VKM B-2454 / MOB10) GN=rplW PE=3 SV=1: Ribosomal_L23 [K02892]
  SOIL9_84690: 50s ribosomal protein l24 : 50S ribosomal protein L24 OS=Rhodopirellula maiorica SM1 GN=rplX PE=3 SV=1: KOW [K02895]
  SOIL9_64950: 50s ribosomal protein l25 : 50S ribosomal protein L25 OS=Singulisphaera acidiphila (strain ATCC BAA-1392 / DSM 18658 / VKM B-2454 / MOB10) GN=rplY PE=3 SV=1: Ribosomal_L25p: Ribosomal_TL5_C [K02897]
  SOIL9_83600: 50s ribosomal protein l27 : 50S ribosomal protein L27 OS=Planctomyces maris DSM 8797 GN=rpmA PE=3 SV=1: Ribosomal_L27 [K02899]
  SOIL9_82810: 50s ribosomal protein l28 : Marine sediment metagenome DNA, contig: S01H4_C04838 OS=marine sediment metagenome GN=S01H4_11764 PE=3 SV=1: Ribosomal_L28 [K02902]
  SOIL9_84660: 50s ribosomal protein l29 : 50S ribosomal protein L29 OS=Planctomyces maris DSM 8797 GN=rpmC PE=3 SV=1: Ribosomal_L29 [K02904]
  SOIL9_17810: 50s ribosomal protein l31 : 50S ribosomal protein L31 type B OS=Ignavibacterium album (strain DSM 19864 / JCM 16511 / NBRC 101810 / Mat9-16) GN=rpmE PE=3 SV=1: Ribosomal_L31 [K02909]
  SOIL9_84180: 50s ribosomal protein l32 : 50S ribosomal protein L32 OS=Thermodesulfobacterium geofontis (strain OPB45) GN=rpmF PE=3 SV=1: Ribosomal_L32p [K02911]
  SOIL9_37630: 50s ribosomal protein l33 : 50S ribosomal protein L33 OS=Chloracidobacterium thermophilum (strain B) GN=rpmG PE=3 SV=1: Ribosomal_L33 [K02913]
  SOIL9_65280: 50s ribosomal protein l35 : : Ribosomal_L35p [K02916]
